Organism: Longibacter salinarum. Proteins placed by automatic annotation (unreviewed entries).

Sub-pathway: sn-glycerol 3-phosphate from glycerol
Step 1 of 1: glycerol kinase (EC 2.7.1.30). Genes: glpK (CRI94_01730, A0A2A8D2K0)
  glycerol + ATP = sn-glycerol 3-phosphate + ADP + H(+) [RHEA:21644]

Pathway: glycerol degradation via glycerol kinase pathway (polyol metabolism) in Longibacter salinarum.
